AGORA2 Paeniclostridium sordellii SSCC26591: Starch and sucrose metabolism
Organism: Paeniclostridium sordellii SSCC26591
4 reactions and 5 genes.
Reactions are grouped by the subsystem they have in other AGORA2 strains.

- ADP alpha-D-glucoside(2-) => ADP + Glycogen + H+ in the cytoplasm. glycogen synthase (ADPGlc) (EC 2.4.1.21), encoded by Paeniclostridium_sordellii_SSCC26591__.RAST.CDS.3155.
- Glycogen + phosphate => D-Glucose 1-phosphate in the cytoplasm. glycogen phosphorylase, encoded by Paeniclostridium_sordellii_SSCC26591__.RAST.CDS.3156.
- H2O + Maltose => 2 D-glucose in the cytoplasm. Alpha-Glucosidase (EC 3.2.1.20), encoded by Paeniclostridium_sordellii_SSCC26591__.RAST.CDS.941.
- Acetyl-CoA + Maltose <=> Acetyl-maltose + CoA in the cytoplasm. maltose O-acetyltransferase (EC 2.3.1.79), encoded by Paeniclostridium_sordellii_SSCC26591__.RAST.CDS.855 or Paeniclostridium_sordellii_SSCC26591__.RAST.CDS.942.

Genes: Paeniclostridium_sordellii_SSCC26591__.RAST.CDS.3156, Paeniclostridium_sordellii_SSCC26591__.RAST.CDS.3155, Paeniclostridium_sordellii_SSCC26591__.RAST.CDS.941, Paeniclostridium_sordellii_SSCC26591__.RAST.CDS.855, Paeniclostridium_sordellii_SSCC26591__.RAST.CDS.942